Paraburkholderia_fungorum_MAG_04__testmultiplegenomes_RAST_fbamodel_SEED_model (TheMEMOLab/SalmonMicrobialGenomeAtlas_SMGA): genome-scale metabolic model of Paraburkholderia fungorum
File Paraburkholderia_fungorum_MAG_04__testmultiplegenomes.RAST.fbamodel.sbml in the GitHub repository TheMEMOLab/SalmonMicrobialGenomeAtlas_SMGA.

The model has 1559 reactions, 1533 metabolites and 1714 genes. Metabolites by compartment: cytosol_0 1255, extracellular_0 278.
The model file names no subsystems; reactions are grouped by the subsystem or pathway that their identifiers have in BiGG, VMH, KEGG or MetaCyc, so a group may be only a fragment of its pathway.

Subsystems (reactions, genes):
- Reactions with no subsystem: 346, 333
- Transport: 169, 387
- Exchange and demand reactions: 141, 0
- Purine metabolism: 74, 84
- Pyrimidine metabolism: 45, 45
- Arginine and proline metabolism: 39, 72
- Porphyrin and chlorophyll metabolism: 38, 40
- Fatty acid biosynthesis: 33, 45
- Glycine, serine and threonine metabolism: 31, 70
- Pentose phosphate pathway: 23, 32
- Phenylalanine, tyrosine and tryptophan biosynthesis: 20, 24
- Cysteine and methionine metabolism: 19, 35
- Lipopolysaccharide biosynthesis: 19, 25
- Glycolysis / Gluconeogenesis: 18, 61
- Glyoxylate and dicarboxylate metabolism: 18, 43
- Fatty acid elongation: 18, 38
- Alanine, aspartate and glutamate metabolism: 18, 51
- Histidine metabolism: 17, 40
- Phenylalanine metabolism: 16, 59
- Ubiquinone and other terpenoid-quinone biosynthesis: 15, 28
- Nicotinate and nicotinamide metabolism: 14, 17
- Amino sugar and nucleotide sugar metabolism: 14, 14
- Valine, leucine and isoleucine degradation: 13, 45
- Folate biosynthesis: 13, 14
- Pantothenate and CoA biosynthesis: 13, 16
- Lysine biosynthesis: 13, 21
- Citrate cycle (TCA cycle): 12, 21
- Fatty Acid Degradation: 12, 61
- Pyruvate metabolism: 12, 22
- Pentose and glucuronate interconversions: 11, 21
- Valine, leucine and isoleucine biosynthesis: 11, 17
- Riboflavin metabolism: 10, 10
- Vitamin B6 metabolism: 10, 8
- Tyrosine metabolism: 10, 20
- Terpenoid backbone biosynthesis: 10, 8
- Fructose and mannose metabolism: 9, 11
- Starch and sucrose metabolism: 9, 7
- Thiamine metabolism: 9, 8
- Ascorbate and aldarate metabolism: 9, 10
- Benzoate degradation: 8, 16
- Propanoate metabolism: 8, 24
- One carbon pool by folate: 8, 12
- Tryptophan metabolism: 8, 12
- biotin biosynthesis I: 8, 12
- Streptomycin biosynthesis: 7, 14
- Peptidoglycan biosynthesis: 7, 6
- Galactose metabolism: 7, 14
- Glycerophospholipid metabolism: 6, 5
- Sulfur metabolism: 6, 7
- Phosphonate and phosphinate metabolism: 6, 13
- molybdenum cofactor biosynthesis: 6, 7
- Nitrogen metabolism: 5, 9
- Methane metabolism: 5, 9
- Lysine degradation: 5, 4
- Glutathione metabolism: 5, 16
- beta-Alanine metabolism: 5, 26
- Inositol phosphate metabolism: 5, 4
- Biotin metabolism: 5, 4
- Taurine and hypotaurine metabolism: 4, 6
- Carbon fixation in photosynthetic organisms: 4, 9
- Synthesis and degradation of ketone bodies: 4, 10
- Glycerolipid metabolism: 4, 33
- Aminobenzoate degradation: 4, 6
- superpathway of chorismate metabolism: 4, 5
- Carotenoid biosynthesis: 3, 2
- D-Alanine metabolism: 3, 5
- D-Glutamine and D-glutamate metabolism: 3, 3
- adenosylcobalamin biosynthesis II (aerobic): 3, 2
- glycerol-3-phosphate to cytochrome bo oxidase electron transfer: 2, 1
- Butanoate metabolism: 2, 21
- aerobic respiration I (cytochrome c): 2, 16
- Caprolactam degradation: 2, 5
- Lipid A-core biosynthesis (E. coli K-12): 2, 3
- catechol degradation to beta-ketoadipate: 2, 4
- long-chain fatty acid activation: 2, 19
- bis(guanylyl molybdenum cofactor) biosynthesis: 2, 1
- (aminomethyl)phosphonate degradation: 1, 3
- mixed acid fermentation: 1, 1
- glycerol degradation I: 1, 1
- superoxide radicals degradation: 1, 3
- ATP biosynthesis: 1, 10
- superpathway of methylglyoxal degradation: 1, 1
- pyruvate to cytochrome bo oxidase electron transfer: 1, 2
- Carbon fixation pathways in prokaryotes: 1, 2
- pentose phosphate pathway (oxidative branch) I: 1, 3
- methanogenesis from H2 and CO2: 1, 1
- Biosynthesis of siderophore group nonribosomal peptides: 1, 4
- superpathway of (Kdo)2-lipid A biosynthesis: 1, 1
- 2-deoxy-D-glucose 6-phosphate degradation: 1, 1
- spermine and spermidine degradation I: 1, 1
- poly(ribitol phosphate) wall teichoic acid biosynthesis I (B. subtilis): 1, 1
- Cyanoamino acid metabolism: 1, 5
- L-lysine biosynthesis I: 1, 2
- L-idonate degradation: 1, 1
- choline-O-sulfate degradation: 1, 1
- Chloroalkane and chloroalkene degradation: 1, 1
- rubber biosynthesis: 1, 1
- glycerol degradation V: 1, 2
- formaldehyde oxidation II (glutathione-dependent): 1, 3
- heterolactic fermentation: 1, 2
- Geraniol degradation: 1, 2
- L-carnitine degradation II: 1, 1
- ophiobolin F biosynthesis: 1, 1
- oxalate degradation II: 1, 2
- enterobacterial common antigen biosynthesis: 1, 2
- phenylmercury acetate degradation: 1, 2
- Selenocompound metabolism: 1, 1
- pyruvate fermentation to hexanol (engineered): 1, 1
- ketogluconate metabolism: 1, 1
- Styrene degradation: 1, 2
- trehalose biosynthesis I: 1, 3
- superpathway of histidine, purine, and pyrimidine biosynthesis: 1, 1
- 9-decynoate biosynthesis: 1, 7
- superpathway of purine nucleotides de novo biosynthesis II: 1, 1
- beta-alanine biosynthesis II: 1, 1
- aminopropanol phosphate biosynthesis II: 1, 1
- superpathway of fucose and rhamnose degradation: 1, 1
- thiamine diphosphate biosynthesis I (E. coli): 1, 1
- thiazole biosynthesis II (aerobic bacteria): 1, 1
- L-lysine degradation VII: 1, 0
- cytidylyl molybdenum cofactor biosynthesis: 1, 1
- prenylated FMNH2 biosynthesis: 1, 4
- biotin biosynthesis II: 1, 1
- guanylyl molybdenum cofactor biosynthesis: 1, 1
- L-lysine degradation V: 1, 1
- pyruvate fermentation to acetate and lactate I: 1, 3
- ethylmalonyl-CoA pathway: 1, 1
- methylerythritol phosphate pathway I: 1, 1
- lipoate biosynthesis and incorporation III (Bacillus): 1, 1
- pyoverdine I biosynthesis: 1, 1
- glycogen degradation I: 1, 1
- iron reduction and absorption: 1, 0

Biomass reaction GramNegativeBiomass auto biomass: 0.246697 L-Arginine + 0.200831 L-Asparagine + 0.00280616 Mn2+ + 40.1102 ATP + 0.0250106 Peptidoglycan polymer (n subunits) + 0.00280616 Zn2+ + 0.00280616 2-Demethylmenaquinone 8 + 0.00280616 K+ + 0.0250106 Bactoprenyl diphosphate + 0.00280616 S-Adenosyl-L-methionine + 0.00280616 Heme + 0.0761465 L-Cysteine + 0.200831 L-Aspartate + 0.00280616 Spermidine + 0.00280616 Pyridoxal phosphate + 0.0311453 phosphatidylethanolamine dioctadecanoyl + 0.0908319 UTP + 0.00280616 Cl- + 0.0124306 dATP + 0.0841036 CTP + 0.211073 L-Threonine + 0.00280616 TPP + 0.0472019 L-Tryptophan + 0.0250106 core oligosaccharide lipid A + 0.00280616 CoA + 0.00280616 Ca2+ + 0.352233 L-Valine + 0.179456 L-Serine + 0.0792636 L-Histidine + 0.127801 L-Methionine + 0.0311453 Stearoylcardiolipin (B. subtilis) + 0.219088 L-Glutamine + 0.00280616 NADP + 0.00280616 fe3 + 0.00280616 Menaquinone 8 + 0.154519 L-Phenylalanine + 0.00280616 BIOT + RNA transcription + 0.00280616 5-Methyltetrahydrofolate + 0.00280616 Cu2+ + 0.00280616 FAD + 0.00280616 GSH + 0.241799 L-Isoleucine + 0.375389 L-Leucine + 0.00280616 Siroheme + 0.00280616 Fe2+ + 0.184355 L-Proline + 0.00280616 FMN + 0.135407 GTP + 0.00280616 UDP-N-acetylglucosamine + 0.00280616 10-Formyltetrahydrofolate + 0.0311453 Phosphatidylglycerol dioctadecanoyl + 0.00280616 Co2+ + 0.427934 L-Alanine + 0.00280616 Tetrahydrofolate + 0.285438 L-Lysine + 0.00280616 Ubiquinone-8 + 0.019607 dCTP + Protein biosynthesis + 0.00280616 ACP + 35.5403 H2O + 0.120677 L-Tyrosine + DNA replication + 0.219088 L-Glutamate + 0.00280616 Riboflavin + 0.00280616 NAD + 0.50987 Glycine + 0.019607 dGTP + 0.00280616 Putrescine + 0.0124306 TTP + 0.00280616 Calomide + 0.00280616 Mg + 0.00280616 Sulfate => 0.00280616 Dimethylbenzimidazole + 0.00280616 apo-ACP + 40 H+ + 0.00280616 Cobinamide + 0.484593 PPi + 40 ADP + 39.9972 Phosphate + 0.0250106 Peptidoglycan polymer (n-1 subunits) + Biomass